Isopentenyl diphosphate biosynthesis via DXP pathway in Streptomyces inhibens

Class: Isoprenoid biosynthesis. Proteins placed by automatic annotation (unreviewed entries).

Sub-pathway: isopentenyl diphosphate from 1-deoxy-D-xylulose 5-phosphate
Step 1 of 6: 1-deoxy-D-xylulose-5-phosphate reductoisomerase (EC 1.1.1.267). Genes: dxr (DY245_37810, A0A371PSH0)
  2-C-methyl-D-erythritol 4-phosphate + NADP(+) = 1-deoxy-D-xylulose 5-phosphate + NADPH + H(+) [RHEA:13717]
Step 2 of 6: 2-C-methyl-D-erythritol 4-phosphate cytidylyltransferase (EC 2.7.7.60). Genes: ispD (DY245_27680, A0A371PYT5)
  2-C-methyl-D-erythritol 4-phosphate + CTP + H(+) = 4-CDP-2-C-methyl-D-erythritol + diphosphate [RHEA:13429]
Step 3 of 6: 4-(cytidine 5'-diphospho)-2-C-methyl-D-erythritol kinase (EC 2.7.1.148). Genes: ispE (DY245_20840, A0A371Q1E7)
  4-CDP-2-C-methyl-D-erythritol + ATP = 4-CDP-2-C-methyl-D-erythritol 2-phosphate + ADP + H(+) [RHEA:18437]
Step 4 of 6: 2-C-methyl-D-erythritol 2,4-cyclodiphosphate synthase (EC 4.6.1.12). Genes: ispF (DY245_27685, A0A371PXT7)
  4-CDP-2-C-methyl-D-erythritol 2-phosphate = 2-C-methyl-D-erythritol 2,4-cyclic diphosphate + CMP [RHEA:23864]
Step 5 of 6: (E)-4-hydroxy-3-methylbut-2-enyl-diphosphate synthase (flavodoxin) (EC 1.17.7.3). Genes: ispG (DY245_37820, A0A371PSH1)
  (2E)-4-hydroxy-3-methylbut-2-enyl diphosphate + oxidized [flavodoxin] + H2O + 2 H(+) = 2-C-methyl-D-erythritol 2,4-cyclic diphosphate + reduced [flavodoxin] [RHEA:43604]
Step 6 of 6: 4-hydroxy-3-methylbut-2-enyl diphosphate reductase (EC 1.17.7.4). Genes: ispH (DY245_12010, A0A371Q600)
  dimethylallyl diphosphate + 2 oxidized [2Fe-2S]-[ferredoxin] + H2O = (2E)-4-hydroxy-3-methylbut-2-enyl diphosphate + 2 reduced [2Fe-2S]-[ferredoxin] + 2 H(+) [RHEA:24825]
  isopentenyl diphosphate + 2 oxidized [2Fe-2S]-[ferredoxin] + H2O = (2E)-4-hydroxy-3-methylbut-2-enyl diphosphate + 2 reduced [2Fe-2S]-[ferredoxin] + 2 H(+) [RHEA:24488]
